Organism: Actinosynnema mirum DSM 43827. Proteins placed by automatic annotation (unreviewed entries).

Sub-pathway: NH(3) and pyruvate from L-alanine
Step 1 of 1: alanine dehydrogenase (EC 1.4.1.1). Genes: Amir_6248 (C6WIX6)
  L-alanine + NAD(+) + H2O = pyruvate + NH4(+) + NADH + H(+) [RHEA:18405]

Pathway: L-alanine degradation via dehydrogenase pathway (amino-acid degradation) in Actinosynnema mirum DSM 43827.
